A KEGG organism pathway
Organism: Sinorhizobium sojae (Prokaryotes > Bacteria > Alphaproteobacteria > Sinorhizobium)
Derived from the reference map by orthology, which does not show that the pathway is active here.

Genes:
- SJ05684_c32040: Adenosine (5')-pentaphospho-(5'')-adenosine pyrophosphohydrolase [K08311; EC 3.6.1.-]
- SJ05684_c09890: Cytoplasmic axial filament protein CafA and Ribonuclease G [K08300; EC 3.1.26.12]
- SJ05684_c12860: Enolase [K01689; EC 4.2.1.11]
- SJ05684_c35780: Polyribonucleotide nucleotidyltransferase [K00962; EC 2.7.7.8]
- SJ05684_c24840: ATP-dependent RNA helicase RhlE [K11927; EC 5.6.2.7]
- SJ05684_c09650: 3'-to-5' exoribonuclease RNase R [K12573; EC 3.1.13.1]
- SJ05684_c00630: Helicase domain protein [K05592; EC 5.6.2.7]
- SJ05684_c23580: ATP-dependent DNA helicase RecQ [K03654; EC 5.6.2.4]
- SJ05684_c11440: ATP-dependent DNA helicase RecQ [K03654; EC 5.6.2.4]
- SJ05684_c33650: Transcription termination factor Rho [K03628]
- SJ05684_c09440: Metallo-beta-lactamase family protein, RNA-specific [K12574; EC 3.1.-.-]
- SJ05684_c35300: Chaperone protein DnaK [K04043]
- SJ05684_a40370: Heat shock protein 60 family chaperone GroEL [K04077; EC 5.6.1.7]
- SJ05684_b48130: Heat shock protein 60 family chaperone GroEL [K04077; EC 5.6.1.7]
- SJ05684_b56320: Heat shock protein 60 family chaperone GroEL [K04077; EC 5.6.1.7]
- SJ05684_c03920: Heat shock protein 60 family chaperone GroEL [K04077; EC 5.6.1.7]
- SJ05684_c08430: Heat shock protein 60 family chaperone GroEL [K04077; EC 5.6.1.7]
- SJ05684_c13090: RNA-binding protein Hfq [K03666]
- SJ05684_c08290: Polyphosphate kinase [K00937; EC 2.7.4.1]
- SJ05684_c01140: UDP-galactose-lipid carrier transferase [K22468; EC 2.7.4.34]
- SJ05684_c24110: tRNA nucleotidyltransferase [K00970; EC 2.7.7.19]

The pathway described above: RNA degradation - Sinorhizobium sojae
KEGG pathway esj03018
Class: Genetic Information Processing > Folding, sorting and degradation
